RHO GTPase Effectors

Organism: Mus musculus
Source: Reactome R-MMU-195258

Inferred computationally, by protein orthology, from the curated human pathway; names of forms and residue numbers follow that pathway's proteins.

References, PMID: 23875749, 16079795, 16762923, 10924361, 12778124, 16979770, 8769096, 9535855, 10619026, 9988689, 8816443, 7559638, 19513348, 23444367, 19737400, 9368021, 11162552, 17151359, 8702756, 11018042, 9694656, 8571126, 12110184, 16507994, 8756646, 24969695, 12473120, 14595335, 10591629, 11689693, 12635176, 15546864, 11145705, 9751706, 12783890, 11804587, 16636067, 21730051, 21351730, 10470034, 9199170, 16431929, 11948177, 8543060, 23716662, 12732141, 18237546, 10072071, 17244649, 18006505, 8798539, 10652353, 12514133, 1660188, 10940294, 24128008, 18066052, 8617235, 12221077, 10753910, 10559936, 14514689, 24914801, 10975528, 8107774

Part of: Signaling by Rho GTPases
Sub-pathways:
- RHO GTPases activate KTN1
- RHO GTPases Activate Formins
- RHO GTPases Activate WASPs and WAVEs
- RHO GTPases activate PAKs
- RHO GTPases activate PKNs
- RHO GTPases activate CIT
- RHO GTPases regulate CFTR trafficking
- RHO GTPases activate IQGAPs
- RHO GTPases Activate ROCKs
- RHO GTPases Activate NADPH Oxidases
- RHO GTPases Activate Rhotekin and Rhophilins

Genes (sub-pathways included) (227): Abi1, Abi2, Abl1, Actb, Actg1, Actr2, Actr3, Ahctf1, Ar, Arpc1a, Arpc1b, Arpc2, Arpc3, Arpc4, Arpc5, Aurkb, B9d2, Baiap2, Brk1, Btk, Bub1, Bub1b, Bub3, Calm1, Cdc20, Cdc25c, Cdc42, Cdca8, Cdh1, Cenpa, Cenpc1, Cenpe, Cenpf, Cenph, Cenpi, Cenpk, Cenpl, Cenpm, Cenpn, Cenpo, Cenpp, Cenpq, Cenps, Cenpt, Cenpu, Cftr, Cit, Ckap5, Clasp1, Clasp2, Clip1, Ctnna1, Ctnnb1, Cyba, Cybb, Cyfip1, Cyfip2, Daam1, Diaph1, Diaph2, Diaph3, Dlg4, Dsn1, Dvl1, Dvl2, Dvl3, Dync1h1, Dync1i1, Dync1i2, Dync1li1, Dync1li2, Dynll1, Dynll2, Ercc6l, Evl, Flna, Fmnl1, Fmnl2, Fmnl3, Gopc, Grb2, Incenp, Iqgap1, Iqgap2, Iqgap3, Itgb3bp, Kif14, Kif18a, Kif2a, Kif2b, Kif2c, Kif5a, Kif5b, Klc1, Klc2, Klc3, Klc4, Kntc1, Ktn1, Limk1, Lin7b, Mad1l1, Mad2l1, Mapk1, Mapk11, Mapk14, Mapk3, Mapre1, Men1, Mis12, Mrtfa, Myh10, Myh11, Myh14, Myh9, Myl12b, Myl6, Myl9, Mylk, Ncf1, Ncf2, Ncf4, Nck1, Nckap1, Nckap1l, Nckipsd, Ncoa2, Ndc80, Nde1, Ndel1, Nf2, Nox1, Nox3, Noxa1, Noxo1, Nsl1, Nudc, Nuf2, Nup107, Nup133, Nup160, Nup37, Nup43, Nup85, Nup98, Pafah1b1, Pak1, Pak2, Pak3, Pdpk1, Pfn1, Pfn2, Pik3c3, Pik3r4, Pin1, Pkn1, Pkn2, Pkn3, Plk1, Pmf1, Ppp1cb, Ppp1cc, Ppp1r12a, Ppp1r12b, Ppp1r14a, Ppp2ca, Ppp2cb, Ppp2r1a, Ppp2r1b, Ppp2r5a, Ppp2r5b, Ppp2r5c, Ppp2r5d, Ppp2r5e, Prc1, Prkca, Prkcb, Prkcd, Prkcz, Ptk2, Rac1, Rac2, Ranbp2, Rangap1, Rcc2, Rhoa, Rhob, Rhoc, Rhog, Rhoq, Rhpn1, Rhpn2, Rock1, Rock2, Rps27, Rtkn, S100a8, S100a9, Scai, Sec13, Seh1l, Sfn, Sgo1, Sgo2a, Ska1, Ska2, Spc24, Spc25, Spdl1, Srf, Srgap2, Taok1, Wasf1, Wasf2, Wasf3, Wipf1, Wipf3, Xpo1, Ywhab, Ywhae, Ywhag, Ywhah, Ywhaq, Ywhaz, Zw10, Zwilch, Zwint